Pectin degradation in Proteiniclasticum ruminis

Class: Glycan metabolism. Proteins placed by automatic annotation (unreviewed entries).

Sub-pathway: 2-dehydro-3-deoxy-D-gluconate from pectin
Step 4 of 5: 5-dehydro-4-deoxy-D-glucuronate isomerase (EC 5.3.1.17). Genes: kduI (SAMN04488695_10668, A0A1I5CCZ2)
  5-dehydro-4-deoxy-D-glucuronate = 3-deoxy-D-glycero-2,5-hexodiulosonate [RHEA:23896]
